Lysine Biosynthesis (SMP0381756)

Organism: Campylobacter showae CSUNSWCD
Category: Metabolite Pathway / Metabolic
Propagated by homology from SMP0000794

Reactions among these elements:
1. (2S,4S)-4-hydroxy-2,3,4,5-tetrahydrodipicolinate + Hydrogen Ion + NADPH => Water + NADP + (S)-2,3,4,5-tetrahydrodipicolinate; catalysed by  4-hydroxy-tetrahydrodipicolinate reductase, 4-hydroxy-tetrahydrodipicolinate reductase
2. meso-diaminopimelate + Hydrogen Ion => L-Lysine + Carbon dioxide; catalysed by diaminopimelate decarboxylase, Diaminopimelate decarboxylase

Compounds and other labels in the diagram:
(2S,4S)-4-hydroxy-2,3,4,5-tetrahydrodipicolinate; (S)-2,3,4,5-tetrahydrodipicolinate; ABC Transporter; Amino acid; L,L-diaminopimelate; L-aspartic 4-semialdehyde; L-Aspartic acid; L-Aspartyl-4-phosphate; L-Glutamic acid; L-Lysine; meso-diaminopimelate; N-Succinyl-2-amino-6-ketopimelate; N-Succinyl-L,L-2,6-diaminopimelate; NADP; NADPH; Oxoglutaric acid; Protein; Pyruvic acid; Succinic acid; Succinyl-CoA

Description:
Lysine is biosynthesized from L-aspartic acid. L-Aspartic acid can be incorporated into the cell through various methods: C4 dicarboxylate/orotate:H+ symporter, glutamate/aspartate:H+ symporter GltP, dicarboxylate transporter, C4 dicarboxylate/C4 monocarboxylate transporter DauA, and glutamate/aspartate ABC transporter. L-Aspartic acid is phosphorylated by an ATP-driven aspartate kinase resulting in ADP and L-aspartyl-4-phosphate. L-Aspartyl-4-phosphate is then dehydrogenated through an NADPH-driven aspartate semialdehyde dehydrogenase resulting in a release of phosphate, NADP, and L-aspartic 4-semialdehyde (involved in methionine biosynthesis). L-Aspartic 4-semialdehyde interacts with a pyruvic acid through a 4-hydroxy-tetrahydrodipicolinate synthase resulting in a release of hydrogen ion, water, and (2S,4S)-4-hydroxy-2,3,4,5-tetrahydrodipicolinate. The latter compound is then reduced by an NADPH-driven 4-hydroxy-tetrahydrodipicolinate reductase resulting in a release of water, NADP, and (S)-2,3,4,5-tetrahydrodipicolinate, This compound interacts with succinyl-CoA and water through a tetrahydrodipicolinate succinylase resulting in a release of coenzyme A and N-succinyl-2-amino-6-ketopimelate. This compound interacts with L-glutamic acid through an N-succinyldiaminopimelate aminotransferase resulting in oxoglutaric acid and N-succinyl-L,L-2,6-diaminopimelate. The latter compound is then desuccinylated by reacting with water through an N-succinyl-L-diaminopimelate desuccinylase resulting in a succinic acid and L,L-diaminopimelate. This compound is then isomerized through a diaminopimelate epimerase resulting in a meso-diaminopimelate (involved in peptidoglycan biosynthesis I). This compound is then decarboxylated by a diaminopimelate decarboxylase resulting in a release of carbon dioxide and L-lysine. L-Lysine is then incorporated into the lysine degradation pathway. Lysine also regulates its own biosynthesis by repressing dihydrodipicolinate synthase and also by repressing lysine-sensitive aspartokinase 3. Diaminopielate is a precursor for lysine as well as other cell wall components. Synthesis of lysine starts by converting L-aspartic acid (L-aspartate) to L-Aspartyl-4-phosphate by aspartate kinase. L-Aspartyl-4-phosphate transforms to form L-aspartic 4-semialdehyde (L-aspartate semialdehyde) by aspartate semialdehyde dehydrogenase with NADPH. L-aspartic 4-semialdehyde can start the metabolic pathway of synthesis of methionine as well as synthesis of threonine. Aspartate kinase can be regulated by its end product: L-Lysine.